Coenzyme A biosynthesis in Corynebacterium marinum DSM 44953

Class: Cofactor biosynthesis. Proteins placed by automatic annotation (unreviewed entries).

Sub-pathway: CoA from (R)-pantothenate
Step 1 of 5: pantothenate kinase (EC 2.7.1.33). Genes: coaA (B840_03895, A0A0B6TKD1)
  (R)-pantothenate + ATP = (R)-4'-phosphopantothenate + ADP + H(+) [RHEA:16373]
Step 3 of 5: phosphopantothenoylcysteine decarboxylase (EC 4.1.1.36); phosphopantothenate--cysteine ligase (CTP) (EC 6.3.2.5). Genes: coaBC (B840_06705, A0A0B6TW37)
  N-[(R)-4-phosphopantothenoyl]-L-cysteine + H(+) = (R)-4'-phosphopantetheine + CO2 [RHEA:16793]
  (R)-4'-phosphopantothenate + L-cysteine + CTP = N-[(R)-4-phosphopantothenoyl]-L-cysteine + CMP + diphosphate + H(+) [RHEA:19397]
Step 4 of 5: pantetheine-phosphate adenylyltransferase (EC 2.7.7.3). Genes: coaD (B840_05550, A0A0B6TL95)
  (R)-4'-phosphopantetheine + ATP + H(+) = 3'-dephospho-CoA + diphosphate [RHEA:19801]
Step 5 of 5: dephospho-CoA kinase (EC 2.7.1.24). Genes: coaE (B840_05640, A0A0B6TT22)
  3'-dephospho-CoA + ATP = ADP + CoA + H(+) [RHEA:18245]
